Organism: Pseudorhizobium flavum. Proteins placed by automatic annotation (unreviewed entries).

Member: phosphatidylglycerol--prolipoprotein diacylglyceryl transferase (EC 2.5.1.145). Genes: lgt (HNQ75_000443, A0A7W9YUH5), lgt (HNQ75_004598, A0A7W9Z207)
  L-cysteinyl-[prolipoprotein] + a 1,2-diacyl-sn-glycero-3-phospho-(1'-sn-glycerol) = an S-1,2-diacyl-sn-glyceryl-L-cysteinyl-[prolipoprotein] + sn-glycerol 1-phosphate + H(+) [RHEA:56712]

Pathway: lipoprotein biosynthesis (diacylglyceryl transfer) (protein modification) in Pseudorhizobium flavum.
